One subsystem of AGORA2 Lactobacillus frumenti DSM 13145, a genome-scale metabolic model of Lactobacillus frumenti DSM 13145, version 2.01: 8 reactions and 7 genes.
Reactions are grouped by the subsystem they have in other AGORA2 strains.

reaction | equation | compartment | EC | gene rule | PMID
Glutamine-Fructose-6-Phosphate Transaminase | D-Fructose 6-phosphate + L-glutamine -> D-Glucosamine 6-phosphate + L-glutamate | cytoplasm | 2.6.1.16 | FD27_RS01840 | -
UDP-N-Acetylglucosamine Diphosphorylase | N-Acetyl-D-glucosamine 1-phosphate + H+ + UTP -> Diphosphate + UDP-N-acetyl-alpha-D-glucosamine(2-) | cytoplasm | 2.7.7.23 | FD27_RS00250 and FD27_RS00250 | -
UDP-N-acetylglucosamine 2-epimerase | UDP-N-acetyl-alpha-D-glucosamine(2-) <-> UDP-N-acetyl-D-mannosamine | cytoplasm | 5.1.3.14 | FD27_RS07625 | -
beta-1,4-N-acetylmannosaminyltransferase | UDP-N-acetyl-D-mannosamine + Undecaprenyl diphospho N-acetyl-glucosamine <-> N-Acetyl-beta-D-mannosaminyl-1,4-N-acetyl-D- glucosaminyldiphosphoundecaprenol + H+ + UDP | cytoplasm | 2.4.1.187 | - | -
UDP-N-acetyl-D-glucosamine 2-epimerase (Hydrolysis) | H2O + UDP-N-acetyl-alpha-D-glucosamine(2-) <-> N-acetyl-D-mannosamine + H+ + UDP | cytoplasm | 3.2.1.183, 5.1.3.14, 5.1.3.7 | FD27_RS07625 | -
UDP-N-Acetylglucosamine 4-Epimerase | UDP-N-acetyl-alpha-D-glucosamine(2-) <-> UDP-N-acetyl-D-galactosamine(2-) | cytoplasm | 5.1.3.7 | FD27_RS01560 | -
UDP-N-acetylglucosamine 1-carboxyvinyltransferase (EC 2.5.1.7) | Phosphoenolpyruvate + UDP-N-acetyl-alpha-D-glucosamine(2-) <-> phosphate + UDP-N-acetyl-3-O-(1-carboxyvinyl)-D-glucosamine | cytoplasm | 2.5.1.7 | FD27_RS00855 or FD27_RS00295 | -
UDPgalactopyranose mutase | UDP-D-galactose(2-) -> UDP-D-galacto-1,4-furanose | cytoplasm | 5.4.99.9 | FD27_RS07715 | -

Genes: FD27_RS01840, FD27_RS07625, FD27_RS01560, FD27_RS00855, FD27_RS00295, FD27_RS00250, FD27_RS07715

Subsystem: Aminosugar metabolism